EMBL GEMs Solirubrobacter soli DSM 22325: Reactions with no subsystem
Organism: Solirubrobacter soli DSM 22325
30 reactions and 23 genes.

1. Alcohol dehydrogenase (propanol) (ALCD3), EC 1.1.1.202
   NAD+ + 1-Propanol ⇌ H+ + NADH + Propanal  (cytosol)
   Genes: WP_028066491.1

2. 4 carboxymuconolactone decarboxylase (CMLDC), EC 4.1.1.44
   4-Carboxymuconolactone → CO2 + H+ + 5-Oxo-4,5-dihydrofuran-2-acetate  (cytosol)
   Genes: WP_028067656.1

3. Cysteine transaminase irreversible (CYSTAi), EC 2.6.1.3
   L-Glutamate + Mercaptopyruvate → 2-Oxoglutarate + L-Cysteine  (cytosol)
   Genes: WP_028062600.1

4. Cysteine lyase (nadph) (CYSLY3)
   L-Cysteine + H+ + NADPH → L-Alanine + Hydrogen sulfide + NADP+  (cytosol)
   Genes: WP_028066802.1

5. Biomass reaction (Growth)
   0.000215957 10-Formyltetrahydrofolate + 0.497466 L-Alanine + 0.000215957 S-Adenosyl-L-methionine + 0.286451 L-Arginine + 0.233442 L-Asparagine + 0.233442 L-Aspartate + 52.4155 ATP + 0.00504062 Calcium + 0.00504062 Chloride + 0.000557809 CoA + 9.68419e-05 Co2+ + 0.129292 CTP + 0.000686609 Cu2+ + 0.0886878 L-Cysteine + 0.0253397 DATP + 0.0261638 DCTP + 0.0261638 DGTP + 0.0253397 DTTP + 0.000215957 FAD + 0.00650293 Fe2+ + 0.00756142 Fe3+ + 0.254849 L-Glutamine + 0.254849 L-Glutamate + 0.59329 Glycine + 0.208303 GTP + 47.0666 H2O + 0.0917461 L-Histidine + 0.281354 L-Isoleucine + 0.189029 Potassium + 0.436303 L-Leucine + 0.332324 L-Lysine + 0.148832 L-Methionine + 0.00840103 Magnesium + 0.000215957 5,10-Methylenetetrahydrofolate + 0.000669178 Mn2+ + 9.68419e-05 Menaquinol 8 + 0.00177318 NAD+ + 0.000432883 NADP+ + 0.179414 L-Phenylalanine + 0.214074 L-Proline + 0.000215957 Pyridoxal 5'-phosphate + 0.000215957 Riboflavin + 0.208977 L-Serine + 0.004201 Sulfate + 0.000215957 5,6,7,8-Tetrahydrofolate + 0.000215957 Thiamine diphosphate + 0.245675 L-Threonine + 0.0550478 L-Tryptophan + 0.133541 L-Tyrosine + 0.0968419 Undecaprenyl-diphospho-N-acetylmuramoyl-(N-acetylglucosamine)-L-ala-D-glu-meso-2,6-diaminopimeloyl-D-ala-D-ala + 0.139553 UTP + 0.409798 L-Valine + 0.000330231 Zinc → 52.2462 ADP + 52.2462 H+ + 52.242 Phosphate + 0.749462 Diphosphate  (cytosol)

6. SCYSSL (SCYSSL_1)
   2 Reduced glutathione + S-Sulfo-L-cysteine ⇌ L-Cysteine + Oxidized glutathione + H+ + Sulfite  (cytosol)

7. O succinylhomoserine lyase  L cysteine (SHSL1_1)
   L-Cysteine + O-Succinyl-L-homoserine → H+ + Succinate + L Cystathionine  (cytosol)
   Genes: WP_028066335.1

8. Cystathionine b lyase (CYSTL_1)
   H2O + L Cystathionine → L-Homocysteine + Ammonium + Pyruvate  (cytosol)

9. ECHH 0 (ECHH_0)
   H2 + 2 Ferredoxin (oxidized) 2[4Fe-4S] ⇌ 2 H+ + 2 Ferredoxin (reduced) 2[4Fe-4S]  (cytosol)

10. 3 hydroxyacyl CoA dehydratase  3 hydroxydodecanoyl CoA (ECOAH5_2)
   (S)-3-Hydroxydodecanoyl-CoA ⇌ H2O + Trans Dodec 2 enoyl CoA  (cytosol)
   Genes: WP_028066166.1 or WP_084285641.1

11. Glutaredoxin reductase (GRXR), EC 1.8.4.2
   Glutaredoxin (oxidized) + 2 Reduced glutathione → Glutaredoxin (reduced) + Oxidized glutathione  (cytosol)
   Genes: WP_028065905.1 or WP_037497794.1

12. 3 hydroxyacyl CoA dehydrogenase  acetoacetyl CoA (HACD1_2)
   Acetoacetyl-CoA + H+ + NADH ⇌ NAD+ + S 3 Hydroxybutyryl CoA  (cytosol)
   Genes: WP_028064597.1

13. 3 hydroxyacyl CoA dehydratase  3 hydroxybutanoyl CoA (ECOAH1_2)
   S 3 Hydroxybutyryl CoA ⇌ Crotonoyl-CoA + H2O  (cytosol)
   Genes: WP_028066166.1 or WP_084285641.1

14. 2-hydroxyhepta-2,4-diene-1,7-dioate isomerase (HHDDI_1)
   2-Hydroxyhepta-2-4-dienedioate ⇌ 2-Oxohept-3-ene-1,7-dioate  (cytosol)

15. HOPNTAL3, EC 4.1.3.39
   4-Hydroxy-2-oxopentanoate → Acetaldehyde + Pyruvate  (cytosol)

16. Acetaldehyde:ferredoxin oxidoreductase (AOR_CL)
   Acetaldehyde + H2O + Ferredoxin (oxidized form 4:2) → Acetate + 3 H+ + Ferredoxin (reduced form 4:2)  (cytosol)
   Genes: WP_028067350.1

17. IMP cyclohydrolase (ICH), EC 3.5.4.10
   5-Formamido-1-(5-phospho-D-ribosyl)imidazole-4-carboxamide → H2O + IMP  (cytosol)
   Genes: WP_028062962.1

18. Acetohydroxy acid isomeroreductase (KARA1i), EC 1.1.1.86
   (S)-2-Acetolactate + H+ + NADPH → (R)-2,3-Dihydroxy-3-methylbutanoate + NADP+  (cytosol)
   Genes: WP_028064241.1

19. 3-ketoacyl-CoA thiolase (KAT2), EC 2.3.1.9
   3-Oxohexanoyl-CoA + CoA → Acetyl-CoA + Butanoyl-CoA  (cytosol)
   Genes: WP_028062425.1 or WP_053227274.1

20. Hydroxymethylglutaryl CoA synthase (ir) (HMGCOASi), EC 2.3.3.10
   Acetoacetyl-CoA + Acetyl-CoA + H2O → CoA + H+ + Hydroxymethylglutaryl CoA  (cytosol)

21. 3-ketoacyl-CoA thiolase (KAT3), EC 2.3.1.9
   3-Oxooctanoyl-CoA + CoA → Acetyl-CoA + Hexanoyl-CoA (n-C6:0CoA)  (cytosol)
   Genes: WP_028062425.1 or WP_053227274.1

22. 3-ketoacyl-CoA thiolase (KAT4), EC 2.3.1.9
   3-Oxodecanoyl-CoA + CoA → Acetyl-CoA + Octanoyl-CoA (n-C8:0CoA)  (cytosol)
   Genes: WP_028062425.1 or WP_053227274.1

23. 3-ketoacyl-CoA thiolase (KAT5), EC 2.3.1.9
   3-Oxododecanoyl-CoA + CoA → Acetyl-CoA + Decanoyl-CoA (n-C10:0CoA)  (cytosol)
   Genes: WP_028062425.1 or WP_053227274.1

24. 3-ketoacyl-CoA thiolase (KAT6), EC 2.3.1.9
   3-Oxotetradecanoyl-CoA + CoA → Acetyl-CoA + Dodecanoyl-CoA (n-C12:0CoA)  (cytosol)
   Genes: WP_028062425.1 or WP_053227274.1

25. 3-ketoacyl-CoA thiolase (KAT7), EC 2.3.1.9
   3-Oxohexadecanoyl-CoA + CoA → Acetyl-CoA + Tetradecanoyl-CoA (n-C14:0CoA)  (cytosol)
   Genes: WP_028062425.1 or WP_053227274.1

26. Methylmalonate semialdehyde dehydrogenase (MMSAD1_1)
   CoA + NAD+ + 2R 2 Methyl 3 oxopropanoate → CO2 + NADH + Propanoyl-CoA  (cytosol)
   Genes: WP_053226849.1

27. NADH oxidase (NOX), EC 1.6.3.3
   H+ + NADH + O2 → Hydrogen peroxide + NAD+  (cytosol)
   Genes: WP_028062125.1 and WP_028062164.1

28. Phosphoglycerate kinase (PGK_1)
   3-Phospho-D-glyceroyl phosphate + ADP ⇌ 3-Phospho-D-glycerate + ATP  (cytosol)
   Genes: WP_028063609.1

29. Phosphoglycerate mutase (PGM_1), EC 5.4.2.12
   3-Phospho-D-glycerate ⇌ D-Glycerate 2-phosphate  (cytosol)
   Genes: WP_028062712.1 or WP_028063611.1

30. Phosphonate hydrogenase (periplasm) (PPTHpp)
   H2O + Phosphonate → H2 + Phosphate  (periplasm)
   Genes: WP_053226807.1 or WP_084284332.1